Vitamin B6 Metabolism in Aspergillus oryzae
Subsystem of panAsp_v2 (panAsp-GEM), a genome-scale metabolic model of Aspergillus oryzae. It holds 10 reactions and 4 genes.

reaction | equation | compartment | EC | gene rule | PMID
Pyridoxal 5-phosphate synthase | D-ribulose 5-phosphate + D-glyceraldehyde 3-phosphate -> pyridoxal 5'-phosphate + phosphate | cytoplasm | 4.-.-.- | AO090701000725 | -
Pyridoxal kinase | ATP + pyridoxamine -> ADP + pyridoxamine 5'-phosphate | cytoplasm | 2.7.1.35 | AO090005000781 | -
Pyridoxamine phosphate oxidase | H2O + oxygen + pyridoxamine 5'-phosphate -> hydrogen peroxide + NH3 + pyridoxal 5'-phosphate | cytoplasm | 1.4.3.5 | AO090020000331 or AO090010000472;AO090010000473 | -
Pyridoxal kinase | ATP + pyridoxal -> ADP + pyridoxal 5'-phosphate | cytoplasm | 2.7.1.35 | AO090005000781 | -
Pyridoxal kinase | ATP + pyridoxine -> ADP + pyridoxine 5'-phosphate | cytoplasm | 2.7.1.35 | AO090005000781 | -
Pyridoxamine phosphate oxidase | H2O + oxygen + pyridoxine 5'-phosphate -> hydrogen peroxide + pyridoxal 5'-phosphate | cytoplasm | 1.4.3.5 | AO090020000331 or AO090010000472;AO090010000473 | -
Pyridoxamine phosphate oxidase | oxygen + pyridoxine <-> hydrogen peroxide + pyridoxal | cytoplasm | 1.4.3.5 | AO090010000472;AO090010000473 | -
Pyridoxamine phosphate oxidase | H2O + oxygen + pyridoxal <-> hydrogen peroxide + pyridoxine | cytoplasm | 1.4.3.5 | AO090020000331 | -
Pyridoxamine phosphate oxidase | H2O + oxygen + pyridoxamine <-> hydrogen peroxide + NH3 + pyridoxal | cytoplasm | 1.4.3.5 | AO090010000472;AO090010000473 | -
Pyridoxamine phosphate oxidase | H2O + NH3 + oxygen + pyridoxal <-> hydrogen peroxide + pyridoxamine | cytoplasm | 1.4.3.5 | AO090020000331 | -

Genes: AO090701000725, AO090005000781, AO090020000331, AO090010000472;AO090010000473